Organism: Salinisphaera hydrothermalis C41B8. Proteins placed by automatic annotation (unreviewed entries).

Sub-pathway: L-tryptophan from chorismate
Step 1 of 5: anthranilate synthase (EC 4.1.3.27). Genes: trpE (C41B8_06612, A0A084INF2)
  chorismate + L-glutamine = anthranilate + pyruvate + L-glutamate + H(+) [RHEA:21732]
Step 2 of 5: anthranilate phosphoribosyltransferase (EC 2.4.2.18). Genes: trpD (C41B8_14745, A0A084IIH7)
  N-(5-phospho-beta-D-ribosyl)anthranilate + diphosphate = 5-phospho-alpha-D-ribose 1-diphosphate + anthranilate [RHEA:11768]
Step 3 of 5: phosphoribosylanthranilate isomerase (EC 5.3.1.24). Genes: trpF (C41B8_02047, A0A084IQ89)
  N-(5-phospho-beta-D-ribosyl)anthranilate = 1-(2-carboxyphenylamino)-1-deoxy-D-ribulose 5-phosphate [RHEA:21540]
Step 4 of 5: indole-3-glycerol-phosphate synthase (EC 4.1.1.48). Genes: trpC (C41B8_14740, A0A084IIH6)
  1-(2-carboxyphenylamino)-1-deoxy-D-ribulose 5-phosphate + H(+) = (1S,2R)-1-C-(indol-3-yl)glycerol 3-phosphate + CO2 + H2O [RHEA:23476]
Step 5 of 5: tryptophan synthase (EC 4.2.1.20). Genes: trpB (C41B8_02052, A0A084IQ90), trpA (C41B8_02057, A0A084IQ91)
  (1S,2R)-1-C-(indol-3-yl)glycerol 3-phosphate + L-serine = D-glyceraldehyde 3-phosphate + L-tryptophan + H2O [RHEA:10532]

Pathway: L-tryptophan biosynthesis (amino-acid biosynthesis) in Salinisphaera hydrothermalis C41B8.
